Oxalate degradation in Pandoraea anhela

Class: Metabolic intermediate degradation. Proteins placed by automatic annotation (unreviewed entries).

Sub-pathway: CO(2) and formate from oxalate
Step 1 of 2: formyl-CoA transferase (EC 2.8.3.16). Genes: frc (PAN31108_04807, A0A5E4YW15), frc (PAN31108_04805, A0A5E4YX20)
  formyl-CoA + oxalate = oxalyl-CoA + formate [RHEA:16545]
